A KEGG organism pathway
Organism: Mycoplasmoides fastidiosum (Prokaryotes > Bacteria > Mycoplasmatota > Mycoplasmoides)
Derived from the reference map by orthology, which does not show that the pathway is active here.

Reaction sequence 1 (genes listed for only part of it)
1) Tetrahydrofolate <=> 5,10-Methylenetetrahydrofolate. 5,10-Methylenetetrahydrofolate + Glycine + H2O <=> Tetrahydrofolate + L-Serine (R00945, EC 2.1.2.1). Catalysed by glycine hydroxymethyltransferase: NPA10_00480.
2) 5,10-Methylenetetrahydrofolate <=> 5,10-Methenyltetrahydrofolate. 5,10-Methylenetetrahydrofolate + NADP+ <=> 5,10-Methenyltetrahydrofolate + NADPH (R01220, EC 1.5.1.5). Catalysed by methylenetetrahydrofolate dehydrogenase (NADP+) / methenyltetrahydrofolate cyclohydrolase: NPA10_00840.
3) 5,10-Methenyltetrahydrofolate <=> 10-Formyltetrahydrofolate. 5,10-Methenyltetrahydrofolate + H2O <=> 10-Formyltetrahydrofolate + H+ (R01655, EC 3.5.4.9). Catalysed by methylenetetrahydrofolate dehydrogenase (NADP+) / methenyltetrahydrofolate cyclohydrolase: NPA10_00840.
4) 10-Formyltetrahydrofolate <=> Tetrahydrofolate. Reaction R00943. No gene is listed for this step.

Further reactions
- L-Methionine => S-Adenosyl-L-methionine. Orthophosphate + Diphosphate + S-Adenosyl-L-methionine <=> ATP + L-Methionine + H2O (R00177, EC 2.5.1.6). Catalysed by S-adenosylmethionine synthetase: metK (NPA10_04065).
- 5,10-Methylenetetrahydrofolate <=> Dihydrofolate. dUMP + 5,10-Methylenetetrahydrofolate <=> Dihydrofolate + dTMP (R02101, EC 2.1.1.45). Catalysed by thymidylate synthase: thyA (NPA10_02625).

Other genes on the map
- lpdA (NPA10_03935): dihydrolipoyl dehydrogenase [K00382; EC 1.8.1.4]

Name of this pathway: One carbon pool by folate - Mycoplasmoides fastidiosum
KEGG pathway mfd00670
Class: Metabolism > Metabolism of cofactors and vitamins
